# Nitrogen metabolism - Methylomarinovum tepidoasis
KEGG pathway meiy00910
Organism: Methylomarinovum tepidoasis (Prokaryotes > Bacteria > other Gammaproteobacteria > Methylomarinovum)
The steps and any description are KEGG's general ones. This genome's genes are matched to them by orthology.
Only part of this genome's gene assignments is listed here.
Class: Metabolism > Energy metabolism

## Dissimilatory nitrate reduction, nitrate => ammonia (module M00530, complete in this genome)
(1) Nitrate => Nitrite. Nitrite + Acceptor + H2O <=> Nitrate + Reduced acceptor (R00798, EC 1.7.99.-). Catalysed by nitrate reductase / nitrite oxidoreductase, alpha subunit: MIN45_P0037; nitrate reductase / nitrite oxidoreductase, beta subunit: MIN45_P0038; nitrate reductase gamma subunit: MIN45_P0040. Alternatively: Nitrate + Hydroquinone <=> Nitrite + Quinone + H2O (R09497, EC 1.7.5.1). Catalysed by nitrate reductase / nitrite oxidoreductase, alpha subunit: MIN45_P0037; nitrate reductase / nitrite oxidoreductase, beta subunit: MIN45_P0038; nitrate reductase gamma subunit: MIN45_P0040.
(2) Nitrite => Ammonia. Ammonia + 3 NAD+ + 2 H2O <=> Nitrite + 3 NADH + 3 H+ (R00787, EC 1.7.1.15). Catalysed by nitrite reductase (NADH) large subunit: MIN45_P0412; nitrite reductase (NADH) small subunit: MIN45_P0413.

## Denitrification, nitrate => nitrogen (module M00529, partly present)
(1) Nitrate <=> Nitrite. Reaction R00798 (MIN45_P0037, MIN45_P0038, MIN45_P0040), as in step 1 of module M00530.
(2) Nitrite => Nitric oxide. Nitric oxide + H2O + Ferricytochrome c <=> Nitrite + Ferrocytochrome c + H+ (R00783, EC 1.7.2.1). Catalysed by nitrite reductase (NO-forming): MIN45_P0203. Alternatively: Nitric oxide + H2O + Oxidized azurin <=> Nitrite + Reduced azurin + H+ (R00785, EC 1.7.2.1). Catalysed by nitrite reductase (NO-forming): MIN45_P0203.
(3) Nitric oxide => Nitrous oxide. 2 Nitric oxide + 2 Ferrocytochrome c + 2 H+ <=> Nitrous oxide + 2 Ferricytochrome c + H2O (R00294, EC 1.7.2.5). Catalysed by nitric oxide reductase subunit B: MIN45_P1955.
(4) Nitrous oxide => Nitrogen. Reaction R02804.

## Complete nitrification, comammox, ammonia => nitrite => nitrate (module M00804, partly present)
(1) Ammonia => Hydroxylamine. Ammonia + Oxygen + Ubiquinol <=> Hydroxylamine + H2O + Ubiquinone (R00148, EC 1.14.99.39). Catalysed by methane/ammonia monooxygenase subunit C: MIN45_P0549, MIN45_P0884, MIN45_P1705.
(2) Hydroxylamine => Nitrite. Hydroxylamine + H2O + 4 Ferricytochrome c <=> Nitrite + 4 Ferrocytochrome c + 5 H+ (R10164, EC 1.7.2.6). Catalysed by hydroxylamine dehydrogenase: MIN45_P1027.
(3) Nitrite <=> Nitrate. Reaction R00798 (MIN45_P0037, MIN45_P0038, MIN45_P0040), as in step 1 of module M00530.

## Further reactions
Ammonia => L-Glutamine. ATP + L-Glutamate + Ammonia <=> ADP + Orthophosphate + L-Glutamine (R00253, EC 6.3.1.2). Catalysed by glutamine synthetase: MIN45_P0403.
L-Glutamine => L-Glutamate. 2 L-Glutamate + 2 Oxidized ferredoxin <=> L-Glutamine + 2-Oxoglutarate + 2 Reduced ferredoxin + 2 H+ (R00021, EC 1.4.7.1). Catalysed by glutamate synthase (ferredoxin): MIN45_P0012.
L-Glutamate <=> Ammonia. L-Glutamate + NAD+ + H2O <=> 2-Oxoglutarate + Ammonia + NADH + H+ (R00243, EC 1.4.1.2). Catalysed by glutamate dehydrogenase: MIN45_P2038.
L-Glutamate <=> Ammonia. L-Glutamate + NADP+ + H2O <=> 2-Oxoglutarate + Ammonia + NADPH + H+ (R00248, EC 1.4.1.13). Catalysed by glutamate synthase (NADPH) small chain: MIN45_P0013.
L-Glutamine => L-Glutamate. 2 L-Glutamate + NADP+ <=> L-Glutamine + 2-Oxoglutarate + NADPH + H+ (R00114, EC 1.4.1.13). Catalysed by glutamate synthase (NADPH) small chain: MIN45_P0013.
CO2 => HCO3-. HCO3- + H+ <=> CO2 + H2O (R10092, EC 4.2.1.1). Catalysed by carbonic anhydrase: MIN45_P0650, MIN45_P1103.

## Other genes on the map
MIN45_P0035: hypothetical protein [K02575]

## Modules complete in this genome
Dissimilatory nitrate reduction, nitrate => ammonia (M00530)
